Organism: Calamus simplicifolius
Source: MapMan bin assignment (PLAZA 5.0)

Genes assigned to this bin (1):
- CALSI_Maker00004623

MapMan bin: RNA processing > RNA modification > tRNA methylation > TRM8-TRM82 tRNA guanosine-methyltransferase complex > component TRM8
Identifier: 16.5.7.3.1
Parent bin: RNA processing > RNA modification > tRNA methylation > TRM8-TRM82 tRNA guanosine-methyltransferase complex
